A KEGG organism pathway
Organism: Pteropus vampyrus (large flying fox) (Eukaryotes > Animals > Mammals > Chiroptera)
Projected from a reference pathway through KEGG orthologs, so not all of it need apply to this organism.

## Interactions and regulation (reference wiring, genes placed by orthology)
Key: -> activation, -| inhibition, => induced expression, =| repressed expression, --- binding, -+- dissociation, ..> indirect effect, -/- lost interaction, ... state change.
VAMP2 --- STX4
105299308 [AVP] -> AVPR2
AVPR2 -> 105296083 [GNAS]
105296083 [GNAS] -> ADCY6/ADCY3/ADCY9
ADCY6/ADCY3/ADCY9 -> 3',5'-Cyclic AMP
3',5'-Cyclic AMP -> PRKACB/PRKACA
PRKACB/PRKACA -> ARHGDIA/ARHGDIB/ARHGDIG; CREB1 group (CREB1, CREB3L1, CREB3L2, CREB3L4, CREB3, CREB3L3, 105293217 [CREB5])
PRKACB/PRKACA -> 105297553 [AQP2] (phosphorylation)
CREB1 group => 105297553 [AQP2]

## Genes
AVPR2 (105302524): vasopressin V2 receptor [K04228]
PRKACB (105289063): cAMP-dependent protein kinase catalytic subunit beta isoform X1 [K04345; EC 2.7.11.11]
PRKACA (105308501): cAMP-dependent protein kinase catalytic subunit alpha [K04345; EC 2.7.11.11]
105296083: neuroendocrine secretory protein 55-like [K04632]
DCTN1 (105290744): dynactin subunit 1 isoform X1 [K04648]
105299308: arginine vasopressin [K05242]
CREB1 (105298404): cyclic AMP-responsive element-binding protein 1 isoform X1 [K05870]
NSF (105303452): vesicle-fusing ATPase [K06027; EC 3.6.4.6]
RAB5A (105289298): ras-related protein Rab-5A [K07887]
RAB5B (105302599): ras-related protein Rab-5B [K07888]
RAB5C (105306300): ras-related protein Rab-5C isoform X1 [K07889]
RAB11A (105309896): ras-related protein Rab-11A [K07904]
RAB11B (105307715): ras-related protein Rab-11B [K07905]
ADCY3 (105289813): adenylate cyclase type 3 [K08043; EC 4.6.1.1]
ADCY6 (105297518): adenylate cyclase type 6 isoform X1 [K08046; EC 4.6.1.1]
ADCY9 (105303095): adenylate cyclase type 9 [K08049; EC 4.6.1.1]
105293217: cyclic AMP-responsive element-binding protein 5 [K09047]
CREB3L1 (105290070): cyclic AMP-responsive element-binding protein 3-like protein 1 isoform X1 [K09048]
CREB3L2 (105291624): cyclic AMP-responsive element-binding protein 3-like protein 2 [K09048]
CREB3L4 (105296460): cyclic AMP-responsive element-binding protein 3-like protein 4 [K09048]
CREB3 (105306466): cyclic AMP-responsive element-binding protein 3 isoform X1 [K09048]
CREB3L3 (105306745): cyclic AMP-responsive element-binding protein 3-like protein 3 [K09048]
105297553: aquaporin-2 [K09865]
AQP4 (105292259): aquaporin-4 isoform X1 [K09866]
AQP3 (105306416): aquaporin-3 [K09876]
DYNC1H1 (105299290): cytoplasmic dynein 1 heavy chain 1 [K10413]
DYNC2H1 (105297468): cytoplasmic dynein 2 heavy chain 1 [K10414]
DYNC1I2 (105290458): cytoplasmic dynein 1 intermediate chain 2 isoform X1 [K10415]
DYNC1I1 (105294239): cytoplasmic dynein 1 intermediate chain 1 isoform X1 [K10415]
DYNC1LI1 (105293343): cytoplasmic dynein 1 light intermediate chain 1 [K10416]
DYNC1LI2 (105305690): cytoplasmic dynein 1 light intermediate chain 2 isoform X1 [K10416]
DYNC2LI1 (105292931): cytoplasmic dynein 2 light intermediate chain 1 [K10417]
DYNLL1 (105289278): dynein light chain 1, cytoplasmic [K10418]
105293568: dynein light chain 1, cytoplasmic-like [K10418]
DYNLL2 (105302132): dynein light chain 2, cytoplasmic [K10418]
DCTN2 (105307381): dynactin subunit 2 isoform X1 [K10424]
DCTN4 (105299454): dynactin subunit 4 [K10426]
DCTN5 (105301679): dynactin subunit 5 [K10427]
DCTN6 (105299885): dynactin subunit 6 [K10428]
ARHGDIA (105301143): rho GDP-dissociation inhibitor 1 [K12462]
ARHGDIB (105302769): rho GDP-dissociation inhibitor 2 [K12462]
ARHGDIG (105303250): rho GDP-dissociation inhibitor 3 [K12462]
STX4 (105304514): syntaxin-4 isoform X2 [K13502]
VAMP2 (105291244): vesicle-associated membrane protein 2 isoform X2 [K13504]

Name of this pathway: Vasopressin-regulated water reabsorption - Pteropus vampyrus (large flying fox)
KEGG pathway pvp04962
Class: Organismal Systems > Excretory system

In the kidney, the antidiuretic hormone vasopressin (AVP) is a critical regulator of water homeostasis by controlling the water movement from lumen to the interstitium for water reabsorption and adjusting the urinary water excretion. In normal physiology, AVP is secreted into the circulation by the posterior pituitary gland, in response to an increase in serum osmolality or a decrease in effective circulating volume. When reaching the kidney, AVP binds to V2 receptors on the basolateral surface of the collecting duct epithelium, triggering a G-protein-linked signaling cascade, which leads to water channel aquaporin-2 (AQP2) vesicle insertion into the apical plasma membrane. This results in higher water permeability in the collecting duct and, driven by an osmotic gradient, pro-urinary water then passes the membrane through AQP2 and leaves the cell on the basolateral side via AQP3 and AQP4 water channels, which are constitutively expressed on the basolateral side of these cells. When isotonicity is restored, reduced blood AVP levels results in AQP2 internalization, leaving the apical membrane watertight again.
